Organism: Lentzea flaviverrucosa. Proteins placed by automatic annotation (unreviewed entries).

Member: diacylglycerol O-acyltransferase (EC 2.3.1.20). Genes: SAMN05216195_103612 (A0A1H9KJE7), SAMN05216195_108284 (A0A1H9U4C0), SAMN05216195_119155 (A0A1H9XVU0), SAMN05216195_12094 (A0A1H9XXR1)
  an acyl-CoA + a 1,2-diacyl-sn-glycerol = a triacyl-sn-glycerol + CoA [RHEA:10868]

Pathway: triacylglycerol biosynthesis (glycerolipid metabolism) in Lentzea flaviverrucosa.
